Ascorbate and aldarate metabolism - Microvirga terrae
KEGG pathway mtez00053
Organism: Microvirga terrae (Prokaryotes > Bacteria > Alphaproteobacteria > Microvirga)
Genes are placed on KEGG's reference pathway by orthology. The organism may not use every step.
Only part of this genome's gene assignments is listed here.
Class: Metabolism > Carbohydrate metabolism

UDP-GlcA/GalA biosynthesis, UDP-Glc => UDP-GlcA => UDP-GalA (module M00999, complete in this genome):
1. UDP-glucose => UDP-glucuronate. UDP-glucose + H2O + 2 NAD+ <=> UDP-glucuronate + 2 NADH + 2 H+ (R00286, EC 1.1.1.22). Catalysed by UDPglucose 6-dehydrogenase: HPT29_017580, HPT29_018030.
2. UDP-glucuronate <=> UDP-D-galacturonate (R01385, EC 5.1.3.6). Catalysed by UDP-glucuronate 4-epimerase: HPT29_000545.

Further reactions:
L-Gulonate <=> L-Gulono-1,4-lactone. L-Gulono-1,4-lactone + H2O <=> L-Gulonate (R02933, EC 3.1.1.17). Catalysed by gluconolactonase: HPT29_008375, HPT29_024630, HPT29_026845.
L-Ribulose 5-phosphate <=> D-Xylulose 5-phosphate (R05850, EC 5.1.3.4). Catalysed by L-ribulose-5-phosphate 4-epimerase: araD (HPT29_011895).
L-Galactose => L-Galactono-1,4-lactone. L-Galactose + NAD+ <=> L-Galactono-1,4-lactone + NADH + H+ (R07675, EC 1.1.1.122). Catalysed by D-threo-aldose 1-dehydrogenase: HPT29_020365.
D-Glucuronolactone <=> D-Glucarate. D-Glucuronolactone + NAD+ + 2 H2O <=> D-Glucarate + NADH + H+ (R02957, EC 1.2.1.3). Catalysed by aldehyde dehydrogenase (NAD+): HPT29_016180.
2,5-Dioxopentanoate <=> 2-Oxoglutarate. 2,5-Dioxopentanoate + NADP+ + H2O <=> 2-Oxoglutarate + NADPH + H+ (R00264, EC 1.2.1.3). Catalysed by aldehyde dehydrogenase (NAD+): HPT29_016180.
2-Dehydro-3-deoxy-L-arabinonate <=> 2,5-Dioxopentanoate. 2-Dehydro-3-deoxy-L-arabinonate <=> 2,5-Dioxopentanoate + H2O (R02278, EC 4.2.1.43). Catalysed by 2-keto-3-deoxy-L-arabinonate dehydratase: HPT29_020335.
D-Galacturonate => D-Galactaro-1,5-lactone. D-Galacturonate + NAD+ <=> D-Galactaro-1,5-lactone + NADH + H+ (R10841, EC 1.1.1.203). Catalysed by uronate dehydrogenase: HPT29_024395.
L-Arabinonate <=> 2-Dehydro-3-deoxy-L-arabinonate. L-Arabinonate <=> 2-Dehydro-3-deoxy-L-arabinonate + H2O (R02522, EC 4.2.1.25). Catalysed by L-arabonate dehydrase: HPT29_020330.

Modules complete in this genome:
UDP-GlcA/GalA biosynthesis, UDP-Glc => UDP-GlcA => UDP-GalA (M00999)
